Sulfur metabolism - Anaerocolumna chitinilytica
KEGG pathway acht00920
Organism: Anaerocolumna chitinilytica (Prokaryotes > Bacteria > Clostridia > Anaerocolumna)
Genes are placed on KEGG's reference pathway by orthology. The organism may not use every step.
Class: Metabolism > Energy metabolism

Sulfur is an essential element for life and the metabolism of organic sulfur compounds plays an important role in the global sulfur cycle. Sulfur occurs in various oxidation states ranging from +6 in sulfate to -2 in sulfide (H2S). Sulfate reduction can occur in both an energy consuming assimilatory pathway and an energy producing dissimilatory pathway. The assimilatory pathway, which is found in a wide range of organisms, produces reduced sulfur compounds for the biosynthesis of S-containing amino acids and does not lead to direct excretion of sulfide. In the dissimilatory pathway, which is restricted to obligatory anaerobic bacterial and archaeal lineages, sulfate (or sulfur) is the terminal electron acceptor of the respiratory chain producing large quantities of inorganic sulfide. Both pathways start from the activation of sulfate by reaction with ATP to form adenylyl sulfate (APS). In the assimilatory pathway APS is converted to 3'-phosphoadenylyl sulfate (PAPS) and then reduced to sulfite, and sulfite is further reduced to sulfide by the assimilatory sulfite reductase. In the dissimilatory pathway APS is directly reduced to sulfite, and sulfite is further reduced to sulfide by the dissimilatory sulfite reductase. The capacity for oxidation of sulfur is quite widespread among bacteria and archaea, comprising phototrophs and chemolithoautotrophs. The SOX (sulfur-oxidation) system is a well-known sulfur oxidation pathway and is found in both photosynthetic and non-photosynthetic sulfur-oxidizing bacteria. Green sulfur bacteria and purple sulfur bacteria carry out anoxygenic photosynthesis with reduced sulfur compounds such as sulfide and elemental sulfur, as well as thiosulfate (in some species with the SOX system), as the electron donor for photoautotrophic growth. In some chemolithoautotrophic sulfur oxidizers (such as Thiobacillus denitrificans), it has been suggested that dissimilatory sulfur reduction enzymes operate in the reverse direction, forming a sulfur oxidation pathway from sulfite to APS and then to sulfate.

Cysteine biosynthesis, serine => cysteine (module M00021, complete in this genome):
1) L-Serine => O-Acetyl-L-serine. L-Serine + Acetyl-CoA <=> O-Acetyl-L-serine + CoA (R00586, EC 2.3.1.30). Catalysed by serine O-acetyltransferase: bsdcttw_39170.
2) O-Acetyl-L-serine + Hydrogen sulfide => L-Cysteine. O-Acetyl-L-serine + Hydrogen sulfide <=> L-Cysteine + Acetate (R00897, EC 2.5.1.47). Catalysed by cysteine synthase: bsdcttw_03180, bsdcttw_19540, cysK (bsdcttw_20690), bsdcttw_28100.

Further reactions:
- 3'-Phosphoadenylyl sulfate => Adenylyl sulfate. 3'-Phosphoadenylyl sulfate + H2O <=> Adenylyl sulfate + Orthophosphate (R00508, EC 3.1.3.7). Catalysed by bifunctional oligoribonuclease and PAP phosphatase NrnA: bsdcttw_31410.
- O-Succinyl-L-homoserine + Hydrogen sulfide => Succinate + L-Homocysteine. O-Succinyl-L-homoserine + Hydrogen sulfide <=> L-Homocysteine + Succinate (R01288, EC 2.5.1.48). Catalysed by cystathionine gamma-synthase: bsdcttw_36800.
- L-Homoserine => O-Succinyl-L-homoserine. Succinyl-CoA + L-Homoserine <=> CoA + O-Succinyl-L-homoserine (R01777, EC 2.3.1.46). Catalysed by homoserine O-succinyltransferase/O-acetyltransferase: metA (bsdcttw_29780).

Other genes on the map:
- bsdcttw_28060: ABC transporter substrate-binding protein [K15553]
- bsdcttw_28080: ABC transporter permease [K15554]
- bsdcttw_28070: ABC transporter ATP-binding protein [K15555; EC 7.6.2.14]

Modules complete in this genome:
- Cysteine biosynthesis, serine => cysteine (M00021)
